# DNA damage response > DNA damage sensing and signalling > DNA damage checkpoint activation

Organism: Panicum hallii
Source: MapMan bin assignment (PLAZA 5.0)

DNA damage response > DNA damage sensing and signalling > DNA damage checkpoint activation > ATR-ATRIP DNA damage sensor complex (2):
- Pahal.4G010200
- Pahal.1G023100

DNA damage response > DNA damage sensing and signalling > DNA damage checkpoint activation > 9-1-1 DNA damage sensor complex (3):
Pahal.4G340000, Pahal.9G469600, Pahal.7G229100

DNA damage response > DNA damage sensing and signalling > DNA damage checkpoint activation > 9-1-1 complex recruiting factor (RAD17) (1):
Pahal.9G535600

DNA damage response > DNA damage sensing and signalling > DNA damage checkpoint activation > checkpoint activation factor (MEI1) (1):
- Pahal.8G056000

Identifier: 14.1.3
Parent bin: DNA damage response > DNA damage sensing and signalling
Child terms with annotated genes: DNA damage response > DNA damage sensing and signalling > DNA damage checkpoint activation > ATR-ATRIP DNA damage sensor complex (2); DNA damage response > DNA damage sensing and signalling > DNA damage checkpoint activation > 9-1-1 DNA damage sensor complex (3); DNA damage response > DNA damage sensing and signalling > DNA damage checkpoint activation > 9-1-1 complex recruiting factor (RAD17) (1); DNA damage response > DNA damage sensing and signalling > DNA damage checkpoint activation > checkpoint activation factor (MEI1) (1)
